L-arginine biosynthesis in Luteibacter rhizovicinus DSM 16549

Class: Amino-acid biosynthesis. Proteins placed by automatic annotation (unreviewed entries).

Sub-pathway: N(2)-acetyl-L-ornithine from L-glutamate
Step 2 of 4: acetylglutamate kinase (EC 2.7.2.8). Genes: BJI69_00680 (A0A1L3ENG7)
  N-acetyl-L-glutamate + ATP = N-acetyl-L-glutamyl 5-phosphate + ADP [RHEA:14629]
Step 3 of 4: N-acetyl-gamma-glutamyl-phosphate reductase (EC 1.2.1.38). Genes: argC (BJI69_00675, A0A1L3ENC6)
  N-acetyl-L-glutamate 5-semialdehyde + phosphate + NADP(+) = N-acetyl-L-glutamyl 5-phosphate + NADPH + H(+) [RHEA:21588]
Step 4 of 4: acetylornithine transaminase (EC 2.6.1.11). Genes: argD (BJI69_10055, A0A0G9GZM6)
  N(2)-acetyl-L-ornithine + 2-oxoglutarate = N-acetyl-L-glutamate 5-semialdehyde + L-glutamate [RHEA:18049]

Sub-pathway: carbamoyl phosphate from bicarbonate
Step 1 of 1: carbamoyl-phosphate synthase (glutamine-hydrolyzing) (EC 6.3.5.5). Genes: carA (BJI69_20665, A0A0G9HGI9)
  hydrogencarbonate + L-glutamine + 2 ATP + H2O = carbamoyl phosphate + L-glutamate + 2 ADP + phosphate + 2 H(+) [RHEA:18633]
  L-glutamine + H2O = L-glutamate + NH4(+) [RHEA:15889]
Step 1 of 1: carbamoyl-phosphate synthase (glutamine-hydrolyzing) (EC 6.3.5.5); carbamoyl-phosphate synthase (ammonia) (EC 6.3.4.16). Genes: carB (BJI69_20660, A0A0G9HES0)
  hydrogencarbonate + L-glutamine + 2 ATP + H2O = carbamoyl phosphate + L-glutamate + 2 ADP + phosphate + 2 H(+) [RHEA:18633]
  hydrogencarbonate + NH4(+) + 2 ATP = carbamoyl phosphate + 2 ADP + phosphate + 2 H(+) [RHEA:18029]

Sub-pathway: L-arginine from L-ornithine and carbamoyl phosphate
Step 3 of 3: argininosuccinate lyase (EC 4.3.2.1). Genes: BJI69_00670 (A0A1L3ENG6)
  2-(N(omega)-L-arginino)succinate = fumarate + L-arginine [RHEA:24020]

Not placed at a step:
Member: N-acetylornithine carbamoyltransferase (EC 2.1.3.9). Genes: argF' (BJI69_00695, A0A1L3END4)
  N(2)-acetyl-L-ornithine + carbamoyl phosphate = N(2)-acetyl-L-citrulline + phosphate + H(+) [RHEA:18609]
Member. Genes: argE' (BJI69_00685, A0A1L3ENC0)
  N(2)-acetyl-L-citrulline + H2O = L-citrulline + acetate [RHEA:61092]
Other members. Genes: BJI69_00690 (A0A1L3ENF8)
